Sec pathway in Polymorphospora rubra NBRC 101157

Genome GCF_018324255.1 (Actinomycetota); 6 of 9 orthologous groups present.

- SecA, Preprotein translocase subunit SecA (COG0653): Prubr_RS06485 (WP_212822548.1, 966 aa), Prubr_RS33875 (WP_212819462.1, 764 aa)
- SecE, Preprotein translocase subunit SecE (COG0690): Prubr_RS07905 (WP_212823117.1, 131 aa)
- SecG, Protein translocase subunit SecG (COG1314): Prubr_RS01180 (WP_212820767.1, 87 aa)
- SecY, Preprotein translocase subunit SecY (COG0201): Prubr_RS07730 (WP_212822999.1, 447 aa)
- FtsY, Signal recognition particle GTPase FtsY (COG0552): Prubr_RS19415 (WP_212816366.1, 410 aa)
- YidC, Membrane protein insertase Oxa1/YidC/SpoIIIJ (COG0706): Prubr_RS12160 (WP_212824953.1, 349 aa), Prubr_RS17675 (WP_212826810.1, 263 aa)
Not found in this genome: SecB (COG1952), Srp (COG0541), Oxa1 (COG1422)
